Organism: Schrenkiella parvula
Source: MapMan bin assignment (PLAZA 5.0)

Genes assigned to this bin (2):
- Sp1g20350
- Sp5g26570

MapMan bin: Protein modification > phosphorylation > protein kinase (SCY1)
Identifier: 18.4.15
Parent bin: Protein modification > phosphorylation
